Metabolism of xenobiotics by cytochrome P450 - Phoxinus phoxinus (Eurasian minnow)
KEGG pathway pphx00980
Organism: Phoxinus phoxinus (Eurasian minnow)
Derived from the reference map by orthology, which does not show that the pathway is active here.
Only part of this genome's gene assignments is listed here.
Class: Metabolism > Xenobiotics biodegradation and metabolism

[Reactions]
- (1R,2S)-Naphthalene 1,2-oxide => (1R)-Hydroxy-(2R)-glutathionyl-1,2-dihydronaphthalene. (1R,2S)-Naphthalene 1,2-oxide + Glutathione <=> (1R)-Hydroxy-(2R)-glutathionyl-1,2-dihydronaphthalene (R07002, EC 2.5.1.18). Catalysed by glutathione S-transferase kappa 1: LOC307005030 (307005030).
- (1R,2S)-Naphthalene 1,2-oxide => 1,2-Dihydronaphthalene-1,2-diol. (1R,2S)-Naphthalene 1,2-oxide + H2O <=> 1,2-Dihydronaphthalene-1,2-diol (R07013, EC 3.3.2.9). Catalysed by microsomal epoxide hydrolase: ephx5 (307011078), ephx1 (307012687).
- (1S,2R)-Naphthalene 1,2-oxide => (1R)-Glutathionyl-(2R)-hydroxy-1,2-dihydronaphthalene. (1S,2R)-Naphthalene 1,2-oxide + Glutathione <=> (1R)-Glutathionyl-(2R)-hydroxy-1,2-dihydronaphthalene (R07003, EC 2.5.1.18). Catalysed by glutathione S-transferase kappa 1: LOC307005030.
- (1S,2R)-Naphthalene 1,2-oxide => (1S)-Hydroxy-(2S)-glutathionyl-1,2-dihydronaphthalene. (1S,2R)-Naphthalene 1,2-oxide + Glutathione <=> (1S)-Hydroxy-(2S)-glutathionyl-1,2-dihydronaphthalene (R07004, EC 2.5.1.18). Catalysed by glutathione S-transferase kappa 1: LOC307005030.
- (1S,2R)-Naphthalene 1,2-oxide => 1,2-Dihydronaphthalene-1,2-diol. (1S,2R)-Naphthalene 1,2-oxide + H2O <=> 1,2-Dihydronaphthalene-1,2-diol (R07014, EC 3.3.2.9). Catalysed by microsomal epoxide hydrolase: ephx5, ephx1.
- 1-Nitronaphthalene-7,8-oxide => 1-Nitro-7-hydroxy-8-glutathionyl-7,8-dihydronaphthalene. 1-Nitronaphthalene-7,8-oxide + Glutathione <=> 1-Nitro-7-hydroxy-8-glutathionyl-7,8-dihydronaphthalene (R07023, EC 2.5.1.18). Catalysed by glutathione S-transferase kappa 1: LOC307005030.
- 1-Nitronaphthalene-7,8-oxide => 1-Nitro-7-glutathionyl-8-hydroxy-7,8-dihydronaphthalene. 1-Nitronaphthalene-7,8-oxide + Glutathione <=> 1-Nitro-7-glutathionyl-8-hydroxy-7,8-dihydronaphthalene (R07024, EC 2.5.1.18). Catalysed by glutathione S-transferase kappa 1: LOC307005030.
- 1-Nitronaphthalene-5,6-oxide => 1-Nitro-5-hydroxy-6-glutathionyl-5,6-dihydronaphthalene. 1-Nitronaphthalene-5,6-oxide + Glutathione <=> 1-Nitro-5-hydroxy-6-glutathionyl-5,6-dihydronaphthalene (R07025, EC 2.5.1.18). Catalysed by glutathione S-transferase kappa 1: LOC307005030.
- 1-Nitronaphthalene-5,6-oxide => 1-Nitro-5-glutathionyl-6-hydroxy-5,6-dihydronaphthalene. 1-Nitronaphthalene-5,6-oxide + Glutathione <=> 1-Nitro-5-glutathionyl-6-hydroxy-5,6-dihydronaphthalene (R07026, EC 2.5.1.18). Catalysed by glutathione S-transferase kappa 1: LOC307005030.
- 1-Nitronaphthalene-5,6-oxide => 1-Nitro-5,6-dihydroxy-dihydronaphthalene. 1-Nitronaphthalene-5,6-oxide + H2O <=> 1-Nitro-5,6-dihydroxy-dihydronaphthalene (R07027, EC 3.3.2.9). Catalysed by microsomal epoxide hydrolase: ephx5, ephx1.
- Bromobenzene-3,4-oxide => 3,4-Dihydro-3-hydroxy-4-S-glutathionyl bromobenzene. Bromobenzene-3,4-oxide + Glutathione <=> 3,4-Dihydro-3-hydroxy-4-S-glutathionyl bromobenzene (R07069, EC 2.5.1.18). Catalysed by glutathione S-transferase kappa 1: LOC307005030.
- Bromobenzene-3,4-oxide => Bromobenzene-3,4-dihydrodiol. Bromobenzene-3,4-oxide + H2O <=> Bromobenzene-3,4-dihydrodiol (R07071, EC 3.3.2.9). Catalysed by microsomal epoxide hydrolase: ephx5, ephx1.
- Bromobenzene-2,3-oxide => 2,3-Dihydro-2-S-glutathionyl-3-hydroxy bromobenzene. Bromobenzene-2,3-oxide + Glutathione <=> 2,3-Dihydro-2-S-glutathionyl-3-hydroxy bromobenzene (R07070, EC 2.5.1.18). Catalysed by glutathione S-transferase kappa 1: LOC307005030.
- Bromobenzene-2,3-oxide => Bromobenzene-2,3-dihydrodiol. Bromobenzene-2,3-oxide + H2O <=> Bromobenzene-2,3-dihydrodiol (R07072, EC 3.3.2.9). Catalysed by microsomal epoxide hydrolase: ephx5, ephx1.
- Benzo[a]pyrene-7,8-oxide => Benzo[a]pyrene-7,8-dihydrodiol. Benzo[a]pyrene-7,8-oxide + H2O <=> Benzo[a]pyrene-7,8-dihydrodiol (R07082, EC 3.3.2.9). Catalysed by microsomal epoxide hydrolase: ephx5, ephx1.
- Benzo[a]pyrene-7,8-dihydrodiol => 7,8-Dihydro-7-hydroxy-8-S-glutathionyl-benzo[a]pyrene. Benzo[a]pyrene-7,8-dihydrodiol + Glutathione <=> 7,8-Dihydro-7-hydroxy-8-S-glutathionyl-benzo[a]pyrene + H2O (R07084, EC 2.5.1.18). Catalysed by glutathione S-transferase kappa 1: LOC307005030.
- Benzo[a]pyrene-4,5-oxide => 4,5-Dihydro-4-hydroxy-5-S-glutathionyl-benzo[a]pyrene. Benzo[a]pyrene-4,5-oxide + Glutathione <=> 4,5-Dihydro-4-hydroxy-5-S-glutathionyl-benzo[a]pyrene (R07083, EC 2.5.1.18). Catalysed by glutathione S-transferase kappa 1: LOC307005030.
- 2,2-Dichloroacetaldehyde => S-(2,2-Dichloro-1-hydroxy)ethyl glutathione. 2,2-Dichloroacetaldehyde + Glutathione <=> S-(2,2-Dichloro-1-hydroxy)ethyl glutathione (R07091, EC 2.5.1.18). Catalysed by glutathione S-transferase kappa 1: LOC307005030.
- 1,1-Dichloroethylene epoxide => 2-(S-Glutathionyl)acetyl chloride. 1,1-Dichloroethylene epoxide + Glutathione <=> 2-(S-Glutathionyl)acetyl chloride + Hydrochloric acid (R07092, EC 2.5.1.18). Catalysed by glutathione S-transferase kappa 1: LOC307005030.
- 2-(S-Glutathionyl)acetyl chloride => 2-(S-Glutathionyl)acetyl glutathione. 2-(S-Glutathionyl)acetyl chloride + Glutathione <=> 2-(S-Glutathionyl)acetyl glutathione + Hydrochloric acid (R07094, EC 2.5.1.18). Catalysed by glutathione S-transferase kappa 1: LOC307005030.
- Chloroacetyl chloride => S-(2-Chloroacetyl)glutathione. Chloroacetyl chloride + Glutathione <=> S-(2-Chloroacetyl)glutathione + Hydrochloric acid (R07093, EC 2.5.1.18). Catalysed by glutathione S-transferase kappa 1: LOC307005030.
- Trichloroethene => S-(1,2-Dichlorovinyl)glutathione. Trichloroethene + Glutathione <=> S-(1,2-Dichlorovinyl)glutathione + Hydrochloric acid (R07100, EC 2.5.1.18). Catalysed by glutathione S-transferase kappa 1: LOC307005030.
- 2-Bromoacetaldehyde => S-(Formylmethyl)glutathione. 2-Bromoacetaldehyde + Glutathione <=> S-(Formylmethyl)glutathione + Hydrobromic acid (R07116, EC 2.5.1.18). Catalysed by glutathione S-transferase kappa 1: LOC307005030.
- 1,2-Dibromoethane => Glutathione episulfonium ion. 1,2-Dibromoethane + Glutathione + H+ <=> Glutathione episulfonium ion + 2 Hydrobromic acid (R07113, EC 2.5.1.18). Catalysed by glutathione S-transferase kappa 1: LOC307005030.
- Aflatoxin B1-exo-8,9-epoxide => Aflatoxin B1exo-8,9-epoxide-GSH. Aflatoxin B1-exo-8,9-epoxide + Glutathione <=> Aflatoxin B1exo-8,9-epoxide-GSH (R09409, EC 2.5.1.18). Catalysed by glutathione S-transferase kappa 1: LOC307005030.
- Aflatoxin B1-exo-8,9-epoxide => Aflatoxin B1 diol. Aflatoxin B1-exo-8,9-epoxide + H2O <=> Aflatoxin B1 diol (R09410, EC 3.3.2.9). Catalysed by microsomal epoxide hydrolase: ephx5, ephx1.
- 1a,11b-Dihydro-4,9-dimethylbenz[a]anthra[3,4-b]oxirene => trans-3,4-Dihydro-3,4-dihydroxy-7,12-dimethylbenz[a]anthracene. 1a,11b-Dihydro-4,9-dimethylbenz[a]anthra[3,4-b]oxirene + H2O <=> trans-3,4-Dihydro-3,4-dihydroxy-7,12-dimethylbenz[a]anthracene (R09417, EC 3.3.2.9). Catalysed by microsomal epoxide hydrolase: ephx5, ephx1.
- 7,12-Dimethylbenz[a]anthracene 5,6-oxide => trans-5,6-Dihydro-5,6-dihydroxy-7,12-dimethylbenz[a]anthracene. 7,12-Dimethylbenz[a]anthracene 5,6-oxide + H2O <=> trans-5,6-Dihydro-5,6-dihydroxy-7,12-dimethylbenz[a]anthracene (R09443, EC 3.3.2.9). Catalysed by microsomal epoxide hydrolase: ephx5, ephx1.
